L-proline biosynthesis in Tenacibaculum adriaticum

Class: Amino-acid biosynthesis. Proteins placed by automatic annotation (unreviewed entries).

Sub-pathway: L-proline from L-glutamate 5-semialdehyde
Step 1 of 1: pyrroline-5-carboxylate reductase (EC 1.5.1.2). Genes: proC (C7447_102675, A0A5S5DTS7)
  L-proline + NAD(+) = (S)-1-pyrroline-5-carboxylate + NADH + 2 H(+) [RHEA:14105]
  L-proline + NADP(+) = (S)-1-pyrroline-5-carboxylate + NADPH + 2 H(+) [RHEA:14109]

Not placed at a step:
Other members. Genes: C7447_10269 (A0A5S5DST9)
